EMBL GEMs Lactobacillus heilongjiangensis DSM 28069: genome-scale metabolic model of Lactobacillus heilongjiangensis DSM 28069
Built automatically with CarveMe from the RefSeq genome (Machado et al. 2018, PMID 30192979).

The model has 1073 reactions, 796 metabolites and 505 genes. Metabolites by compartment: cytosol 569, extracellular space 138, periplasm 89.
The model file names no subsystems; reactions are grouped by the subsystem or pathway that their identifiers have in BiGG, VMH, KEGG or MetaCyc, so a group may be only a fragment of its pathway.

Subsystems (reactions, genes):
- Exchange and demand reactions: 136, 0
- Transport: 75, 83
- Transport, Inner Membrane: 68, 33
- Cofactor and Prosthetic Group Biosynthesis: 67, 45
- Cell Envelope Biosynthesis: 65, 25
- Nucleotide Salvage Pathway: 65, 45
- Alternate Carbon Metabolism: 60, 51
- Glycerophospholipid metabolism: 47, 8
- Transport, Outer Membrane Porin: 38, 1
- Membrane Lipid Metabolism: 37, 4
- Transport, extracellular: 36, 20
- Purine and Pyrimidine Biosynthesis: 24, 24
- Glycolysis / Gluconeogenesis: 22, 32
- Inorganic Ion Transport and Metabolism: 22, 13
- Methionine Metabolism: 21, 10
- Arginine and proline metabolism: 18, 15
- Reactions with no subsystem: 13, 8
- Threonine and Lysine Metabolism: 13, 15
- Cysteine Metabolism: 12, 8
- Tyrosine, Tryptophan, and Phenylalanine Metabolism: 12, 8
- Amino acids and related molecules: 11, 6
- Folate Metabolism: 11, 8
- Carbohydrates and related molecules: 10, 8
- Oxidative Phosphorylation: 10, 9
- Pyruvate metabolism: 9, 11
- Glycine and Serine Metabolism: 9, 10
- Nucleotides and nucleic acids: 8, 6
- Pentose phosphate pathway: 7, 10
- Alanine and Aspartate Metabolism: 6, 8
- Histidine metabolism: 6, 2
- Starch and sucrose metabolism: 6, 6
- Sterol Biosynthesis: 6, 3
- Aromatic Compounds Degradation, B Ketoadipate pathway: 5, 2
- Valine, leucine, and isoleucine metabolism: 5, 2
- 4 hydroxyphenylacetate catabolism: 4, 1
- Galactose metabolism: 4, 5
- Lipids: 4, 1
- Vitamins and Cofactor Biosynthesis: 4, 2
- Transport, Outer Membrane: 3, 1
- Fatty Acid Degradation: 3, 2
- Nucleotide Metabolism: 3, 3
- Citric Acid Cycle: 3, 2
- Amino Acid Metabolism: 3, 2
- Methylglyoxal Metabolism: 3, 7
- ATP-driven transport: 3, 4
- Butanoate metabolism: 3, 1
- Fatty acid activation: 3, 1
- Glycine, serine, alanine, and threonine metabolism: 3, 2
- Anaplerotic Reactions: 3, 3
- NAD Metabolism: 3, 1
- TCA cycle: 2, 1
- Glycerolipid metabolism: 2, 4
- Nitrogen metabolism: 2, 1
- Secondary transporters: 2, 1
- Membrane bioenergetics: 2, 3
- Fatty Acid Metabolism: 2, 0
- Folate biosynthesis: 2, 1
- Riboflavin metabolism: 2, 2
- Lysine metabolism: 2, 0
- Fructose and mannose metabolism: 2, 5
- Phosphate and sulfur: 2, 1
- Glucan Metabolism: 2, 1
- Sulfur metabolism: 2, 0
- Biomass and maintenance functions: 2, 3
- Respiration: 2, 1
- Benzoate degradation: 1, 1
- Tyrosine metabolism: 1, 0
- Carbohydrate Metabolism: 1, 1
- Vitamins & Cofactor Biosynthesis: 1, 1
- Alternate Carbon, Butanediol Metabolism: 1, 0
- Pyruvate Met: 1, 1
- Nucleotides: 1, 1
- Purine metabolism (De novo): 1, 2
- ARG transport: 1, 1
- Alternate Carbon and Nitrogen source, Amines and Polyamines Metabolism: 1, 0
- Purine metabolism: 1, 1
- Energy Metabolism: 1, 0
- Glycine, serine and threonine metabolism: 1, 0
- One carbon pool by folate: 1, 0
- Glutamate metabolism: 1, 1
- Putative Transporters: 1, 1
- Glyoxylate Metabolism: 1, 1
- Glyoxylate and dicarboxylate metabolism: 1, 0
- Central Metabolism: 1, 1
- Laminarine Metabolism: 1, 1
- Nicotinate and nicotinamide metabolism: 1, 1
- Pyridoxine Metabolism: 1, 0
- Raffinose Metabolism: 1, 2
- Alternate Carbon source: 1, 1
- PEP-dependent transporter: 1, 0
- Cofactor Metabolism: 1, 0
- Alanine, aspartate and glutamate metabolism: 1, 0
- Cofactor and Prosthetic Group Metabolism: 1, 3
- Thiamine metabolism: 1, 0
- Tryptophan metabolism: 1, 3
- Aminosugar metabolism: 1, 1

Biomass reaction Biomass reaction: 0.000215957 10-Formyltetrahydrofolate + 0.497466 L-Alanine + 0.000215957 S-Adenosyl-L-methionine + 0.286451 L-Arginine + 0.233442 L-Asparagine + 0.233442 L-Aspartate + 52.4155 ATP + 0.00504062 Calcium + 0.00504062 Chloride + 0.000557809 Coenzyme A + 9.68419e-05 Co2+ + 0.129292 CTP + 0.000686609 Cu2+ + 0.0886878 L-Cysteine + 0.0253397 DATP + 0.0261638 DCTP + 0.0261638 DGTP + 0.0253397 DTTP + 0.000215957 Flavin adenine dinucleotide oxidized + 0.00650293 Fe2+ + 0.00756142 Fe3+ + 0.254849 L-Glutamine + 0.254849 L-Glutamate + 0.59329 Glycine + 0.208303 GTP + 47.0666 H2O + 0.0917461 L-Histidine + 0.281354 L-Isoleucine + 0.189029 Potassium + 0.436303 L-Leucine + 0.332324 L-Lysine + 0.148832 L-Methionine + 0.00840103 Magnesium + 0.000215957 5,10-Methylenetetrahydrofolate + 0.000669178 Mn2+ + 9.68419e-05 Menaquinol 8 + 0.00177318 Nicotinamide adenine dinucleotide + 0.000432883 Nicotinamide adenine dinucleotide phosphate + 0.179414 L-Phenylalanine + 0.214074 L-Proline + 0.000215957 Pyridoxal 5'-phosphate + 0.000215957 Riboflavin + 0.208977 L-Serine + 0.004201 Sulfate + 0.000215957 5,6,7,8-Tetrahydrofolate + 0.000215957 Thiamine diphosphate + 0.245675 L-Threonine + 0.0550478 L-Tryptophan + 0.133541 L-Tyrosine + 0.0968419 Undecaprenyl-diphospho-N-acetylmuramoyl-(N-acetylglucosamine)-L-ala-D-glu-meso-2,6-diaminopimeloyl-D-ala-D-ala + 0.139553 UTP + 0.409798 L-Valine + 0.000330231 Zinc => 52.2462 ADP + 52.2462 H+ + 52.242 Phosphate + 0.749462 Diphosphate